Pathway: Cysteine and methionine metabolism - Sphingobacterium cellulitidis
KEGG pathway scel00270
Organism: Sphingobacterium cellulitidis (Prokaryotes > Bacteria > Bacteroidota > Sphingobacterium)
Projected from a reference pathway through KEGG orthologs, so not all of it need apply to this organism.
Only part of this genome's gene assignments is listed here.
Class: Metabolism > Amino acid metabolism

## Methionine degradation (module M00035, partly present)
(1) L-Methionine => S-Adenosyl-L-methionine. Orthophosphate + Diphosphate + S-Adenosyl-L-methionine <=> ATP + L-Methionine + H2O (R00177, EC 2.5.1.6). Catalysed by S-adenosylmethionine synthetase: metK (ACF3OC_18550).
(2) S-Adenosyl-L-methionine => S-Adenosyl-L-homocysteine. Reaction R04858.
(3) S-Adenosyl-L-homocysteine => L-Homocysteine. S-Adenosyl-L-homocysteine + H2O <=> Adenosine + L-Homocysteine (R00192, EC 3.13.2.1). Catalysed by adenosylhomocysteinase: ahcY (ACF3OC_16510).
(4) L-Serine + L-Homocysteine => L-Cystathionine. Reaction R01290.

## Further reactions
- L-Aspartate => 4-Phospho-L-aspartate. ATP + L-Aspartate <=> ADP + 4-Phospho-L-aspartate (R00480, EC 2.7.2.4). Catalysed by bifunctional aspartokinase / homoserine dehydrogenase 1: thrA (ACF3OC_04115).
- L-Aspartate 4-semialdehyde <=> L-Homoserine. L-Homoserine + NAD+ <=> L-Aspartate 4-semialdehyde + NADH + H+ (R01773, EC 1.1.1.3). Catalysed by bifunctional aspartokinase / homoserine dehydrogenase 1: thrA.
- L-Aspartate 4-semialdehyde <=> L-Homoserine. L-Homoserine + NADP+ <=> L-Aspartate 4-semialdehyde + NADPH + H+ (R01775, EC 1.1.1.3). Catalysed by bifunctional aspartokinase / homoserine dehydrogenase 1: thrA.
